NAD(+) biosynthesis in Pedobacter puniceus

Class: Cofactor biosynthesis. Proteins placed by automatic annotation (unreviewed entries).

Sub-pathway: iminoaspartate from L-aspartate (oxidase route)
Step 1 of 1: L-aspartate oxidase (EC 1.4.3.16). Genes: nadB (GJJ64_10165, A0A7K0FQ17)
  L-aspartate + O2 = iminosuccinate + H2O2 [RHEA:25876]

Sub-pathway: quinolinate from iminoaspartate
Step 1 of 1: quinolinate synthase (EC 2.5.1.72). Genes: nadA (GJJ64_10160, A0A7K0FNJ3)
  iminosuccinate + dihydroxyacetone phosphate = quinolinate + phosphate + 2 H2O + H(+) [RHEA:25888]

Sub-pathway: nicotinate D-ribonucleotide from quinolinate
Step 1 of 1: nicotinate-nucleotide diphosphorylase (carboxylating) (EC 2.4.2.19). Genes: nadC (GJJ64_01850, A0A7K0FJD9)
  nicotinate beta-D-ribonucleotide + CO2 + diphosphate = quinolinate + 5-phospho-alpha-D-ribose 1-diphosphate + 2 H(+) [RHEA:12733]

Sub-pathway: deamido-NAD(+) from nicotinate D-ribonucleotide
Step 1 of 1: nicotinate-nucleotide adenylyltransferase (EC 2.7.7.18). Genes: nadD (GJJ64_09195, A0A7K0FNZ6)
  nicotinate beta-D-ribonucleotide + ATP + H(+) = deamido-NAD(+) + diphosphate [RHEA:22860]

Sub-pathway: NAD(+) from deamido-NAD(+) (L-Gln route)
Step 1 of 1: NAD(+) synthase (glutamine-hydrolyzing) (EC 6.3.5.1). Genes: nadE (GJJ64_07760, A0A7K0FNT1)
  deamido-NAD(+) + L-glutamine + ATP + H2O = L-glutamate + AMP + diphosphate + NAD(+) + H(+) [RHEA:24384]
